L-tryptophan biosynthesis in Algoriphagus formosus

Class: Amino-acid biosynthesis. Proteins placed by automatic annotation (unreviewed entries).

Sub-pathway: L-tryptophan from chorismate
Step 2 of 5: anthranilate phosphoribosyltransferase (EC 2.4.2.18). Genes: trpD (E1898_16155, A0A4R5UR85)
  N-(5-phospho-beta-D-ribosyl)anthranilate + diphosphate = 5-phospho-alpha-D-ribose 1-diphosphate + anthranilate [RHEA:11768]
Step 3 of 5: phosphoribosylanthranilate isomerase (EC 5.3.1.24). Genes: trpF (E1898_16165, A0A4R5URE7), E1898_04000 (A0A4R5V9C9)
  N-(5-phospho-beta-D-ribosyl)anthranilate = 1-(2-carboxyphenylamino)-1-deoxy-D-ribulose 5-phosphate [RHEA:21540]
Step 4 of 5: indole-3-glycerol-phosphate synthase (EC 4.1.1.48). Genes: trpC (E1898_16160, A0A4R5UR23)
  1-(2-carboxyphenylamino)-1-deoxy-D-ribulose 5-phosphate + H(+) = (1S,2R)-1-C-(indol-3-yl)glycerol 3-phosphate + CO2 + H2O [RHEA:23476]
Step 5 of 5: tryptophan synthase (EC 4.2.1.20). Genes: trpB (E1898_16170, A0A4R5URG6), trpA (E1898_16175, A0A4V3AQ61)
  (1S,2R)-1-C-(indol-3-yl)glycerol 3-phosphate + L-serine = D-glyceraldehyde 3-phosphate + L-tryptophan + H2O [RHEA:10532]
